One subsystem of Chlorella Ohadii GEM (fayazsoleymani/c_ohadii_GEM), a genome-scale metabolic model of Chlorella ohadii: 5 reactions and 2 genes.
The model file names no subsystems; reactions are grouped by the subsystem or pathway that their identifiers have in BiGG, VMH, KEGG or MetaCyc, so a group may be only a fragment of its pathway.

reaction | equation | compartment | EC | gene rule | PMID
all-trans-beta-apo-10'-carotenal cleavage dioxygenase | all-trans-10'-apo-beta-carotenal [cytoplasm] + oxygen [cytoplasm] + 0.000111892 prot_KAI7839602.1 [0] -> 13-apo-beta-carotenone [cytoplasm] + (2E,4E,6E)-4-methylocta-2,4,6-trienedial [cytoplasm] | several | 1.13.11.70 | KAI7842354.1 | -
lycopene dioxygenase | all-trans-lycopene + 2 oxygen -> pseudoionone + 8',10-diapocarotene-8',10-dial + geranial | cytoplasm | - | KAI7842792.1 | -
zeaxanthin dioxygenase | zeaxanthin + 2 oxygen -> 2 3-hydroxy-beta-ionone + 4,9-dimethyldodeca-2,4,6,8,10-pentaene-1,12-dial | cytoplasm | 1.13.11.71 | KAI7842792.1 | -
lycopene dioxygenase | all-trans-lycopene + 2 oxygen -> 2 pseudoionone + 4,9-dimethyldodeca-2,4,6,8,10-pentaene-1,12-dial | cytoplasm | - | KAI7842792.1 | -
lycopene dioxygenase | all-trans-lycopene + 2 oxygen -> pseudoionone + 10',6-diapocarotene-10',6-dial + sulcatone | cytoplasm | - | KAI7842792.1 | -

Subsystem: carotenoid cleavage